Organism: Kalanchoe laxiflora
Source: KlaxifloraCyc enzyme list, placed on PMN pathways by enzyme name (computationally predicted pathway/genome database)

Reactions in order:
1. H+ + trans-cinnamate + dioxygen + NADPH => H2O + NADP+ + 2-coumarate (EC 1.14.13.14)
   no enzyme is linked to this step in the database
2. UDP-α-D-glucose + 2-coumarate => H+ + trans-β-D-glucosyl-2-hydroxycinnamate + UDP (EC 2.4.1.114)
   enzyme: o-coumarate glucosyltransferase, encoded by Kalax.0265s0033, Kalax.1612s0001, Kalax.0013s0191
3. trans-β-D-glucosyl-2-hydroxycinnamate => cis-β-D-glucosyl-2-hydroxycinnamate (EC 5.2.1)
   no enzyme is linked to this step in the database
4. cis-β-D-glucosyl-2-hydroxycinnamate + H2O => coumarinate + D-glucopyranose (EC 3.2.1.21)
   no enzyme is linked to this step in the database
5. H+ + coumarinate => coumarin + H2O (spontaneous)

Genes (3): Kalax.0265s0033, Kalax.1612s0001, Kalax.0013s0191

The pathway described above is: coumarin biosynthesis (via 2-coumarate)

Identifier: PWY-5176
Pathway class: Coumarins Biosynthesis
Linked pathways: trans-cinnamate -> phenylpropanoid biosynthesis, initial reactions
Evidence in the reference record: experimental
References: PMID 15579073, 16472213, 15579072, 4153528, 13917373, 16661155, 14458750, 13753452, 5921806, 16656000, 5836500, 16662108, 13673026

Summary (from the reference record of this pathway):
ARACYC The presence of this pathway in Arabidopsis has been inferred based on the observation of o- and p-coumarate in Arabidopsis metabolite profilies (Sumner, personal communication). METACYC General background: A widespread group of phenolics in plants termed coumarins constitute lactones of phenylpropanoids with a 2H-benzopyran-2-one nucleus. At least 1000 natural occurring coumarins, among them about 300 simple coumarins have been found in many families of higher plants with an especially high number of structural variations encountered in the Apiaceae. The biosynthesis of the simplest member described in this pathway, i.e. coumarin represents both the specific compound and serves as an eponym of the entire compound class. Coumarin belongs to the most common coumarins in plants. The numerous pharmacological and physiological effects of coumarin and its more complex derivatives such as the furanocoumarins and prenylated coumarins have drawn significant interest of researchers across different scientific areas. Coumarins are known to exhibit anti-inflammatory as well as antioxidant activities and often serve as model compounds for synthetic drugs [PMID 15579073] [PMID 16472213]. Moreover, extensive research into their pharmacological and therapeutic properties for many years has resulted in the acknowledgment of their therapeutic role in the treatment of cancer [PMID 15579072]. About the pathway: In contrast to most of the coumarins, which are biosynthesized through 4-coumaric acid and umbelliferone, the formation of coumarin occurs via 2-coumaric acid [PMID 4153528]. In general phenylalanine and trans-cinnamic acid are considered the precursor for the coumarin biosynthesis but Stoker [PMID 13917373] also reported the formation of coumarin from cis-cinnamic acid. Although free coumarin is found in small amounts in plants their β-glucoside(s) is the predominant accumulating compound. The corresponding glucosyltransferase has been partially purified from and characterized in Melilotus alba [PMID 16661155]. Interestingly, the formed trans-2-coumarate β-D-glucoside was not accepted as substrate for the subsequent β-glucosidase reaction. The enzyme only catalyzed the cis-isomer, i.e. coumarinic acid β-D-glucoside (also referred to as bound coumarin - [PMID 14458750]) forming coumarinate [PMID 13753452]. The way the isomerization occurs is not entirely resolved. While there is strong evidence that the trans-cis isomerization occurs spontaneously by means of UV-light [PMID 5921806] [PMID 16656000] the existence of a light-induced isomerase enzyme system has not been ruled out. Stoker [PMID 5836500] presented evidence for the involvement of an isomerase system in this process and found that plants kept in daylight or in the dark did not significantly differ with regard to the amount of coumarin. The last step of the pathway is the spontaneous lactonization of coumarinate forming coumarin. The typical 'hay' smell of coumarin is only found when plants are wounded. It has been established that the glucosylated coumarins accumulate in the vacuole while the β-glucosidase is located to the extraplasmatic space [PMID 16662108]. Hence, the physical contact of the enzyme and its substrate (coumarin glucosides) only occurs after the breakup of the cell and its organelles. Coumarin itself is not a dead end product but is rather readily further metabolized [PMID 13673026].
